Notch signaling pathway - Pan paniscus (bonobo)
KEGG pathway pps04330
Organism: Pan paniscus (bonobo) (Eukaryotes > Animals > Mammals > Primates)
The steps and any description are KEGG's general ones. This genome's genes are matched to them by orthology.
Class: Environmental Information Processing > Signal transduction

[Interactions and regulation (reference wiring, genes placed by orthology)]
- LFNG/RFNG/MFNG activates and inhibits NOTCH1 group (NOTCH1, NOTCH2, NOTCH3, NOTCH4).
- NOTCH1 group activates DTX1 group (DTX1, DTX2, DTX3, DTX3L, DTX4, 117981016 [DTX]).
- NOTCH1 group is linked to RBPJ/RBPJL via Notch intracellular domain.
- RBPJ/RBPJL induces expression of HES1/HES5, PTCRA, HEY1/HEY2/HEYL and NRARP.
- RBPJ/RBPJL binds SNW1.
- DLL1/DLL4/DLL3 activates NOTCH1 group.
- JAG1/JAG2 activates and inhibits NOTCH1 group.
- ADAM17 activates NOTCH1 group.
- NUMB/NUMBL inhibits NOTCH1 group.
- ITCH inhibits NOTCH1 group by ubiquitination.
- The complex of APH1B/APH1A + PSEN1/PSEN2 + PSENEN + NCSTN activates NOTCH1 group.
- The complex of EP300 group (EP300, CREBBP, KAT2B, KAT2A) + MAML2/MAML3/MAML1 activates RBPJ/RBPJL.
- DVL3/DVL2/DVL1 inhibits NOTCH1 group.
- SPEN inhibits RBPJ/RBPJL.
- The complex of HDAC2/HDAC1 + CTBP1/CTBP2 inhibits RBPJ/RBPJL.
- HES1 inhibits RBPJ/RBPJL.
- The complex of HDAC2/HDAC1 + TLE6 group (TLE6, TLE2, TLE1, TLE3, TLE4, TLE7) inhibits RBPJ/RBPJL.
- The complex of HDAC2/HDAC1 + CIRSR + NCOR2 inhibits RBPJ/RBPJL.
- NRARP inhibits RBPJ/RBPJL.
- ATXN1/ATXN1L inhibits RBPJ/RBPJL.

[Genes]
- DVL3 (100977837): segment polarity protein dishevelled homolog DVL-3 isoform X1 [K02353]
- DVL2 (100986952): segment polarity protein dishevelled homolog DVL-2 isoform X1 [K02353]
- DVL1 (100991559): segment polarity protein dishevelled homolog DVL-1 isoform X1 [K02353]
- NOTCH1 (100973648): neurogenic locus notch homolog protein 1 isoform X1 [K02599]
- CTBP1 (100976410): C-terminal-binding protein 1 isoform X3 [K04496; EC 1.1.1.428]
- CTBP2 (100983301): C-terminal-binding protein 2 isoform X2 [K04496; EC 1.1.1.428]
- TLE6 (100971919): transducin-like enhancer protein 6 [K04497]
- TLE2 (100972269): transducin-like enhancer protein 2 isoform X1 [K04497]
- TLE1 (100984055): transducin-like enhancer protein 1 isoform X3 [K04497]
- TLE3 (100995073): transducin-like enhancer protein 3 isoform X1 [K04497]
- TLE4 (100995596): transducin-like enhancer protein 4 isoform X1 [K04497]
- TLE7 (117976289): transducin-like enhancer protein 7 [K04497]
- EP300 (100983185): histone acetyltransferase p300 isoform X2 [K04498; EC 2.3.1.48]
- CREBBP (100984888): CREB-binding protein isoform X3 [K04498; EC 2.3.1.48]
- PSEN1 (100969213): presenilin-1 isoform X1 [K04505; EC 3.4.23.-]
- PSEN2 (100975191): presenilin-2 isoform X1 [K04522; EC 3.4.23.-]
- ITCH (100975428): E3 ubiquitin-protein ligase Itchy homolog isoform X2 [K05632; EC 2.3.2.26]
- LFNG (100977920): beta-1,3-N-acetylglucosaminyltransferase lunatic fringe isoform X2 [K05948; EC 2.4.1.222]
- RFNG (100980961): beta-1,3-N-acetylglucosaminyltransferase radical fringe isoform X1 [K05948; EC 2.4.1.222]
- MFNG (100995551): beta-1,3-N-acetylglucosaminyltransferase manic fringe [K05948; EC 2.4.1.222]
- DLL1 (100973086): delta-like protein 1 [K06051]
- DLL4 (100981817): delta-like protein 4 [K06051]
- DLL3 (100989211): delta-like protein 3 isoform X1 [K06051]
- JAG1 (100984049): protein jagged-1 isoform X1 [K06052]
- RBPJ (100969592): recombination signal binding protein for immunoglobulin kappa J region [K06053]
- RBPJL (100986827): recombination signal binding protein for immunoglobulin kappa J region like [K06053]
- HES1 (100975593): transcription factor HES-1 [K06054]
- HES5 (117979231): transcription factor HES-5 isoform X1 [K06055]
- PTCRA (100993935): pre T-cell antigen receptor alpha [K06056]
- NUMB (100970152): protein numb homolog isoform X3 [K06057]
- NUMBL (100986743): numb-like protein isoform X4 [K06057]
- DTX1 (100969516): E3 ubiquitin-protein ligase DTX1 [K06058; EC 2.3.2.27]
- DTX2 (100971144): probable E3 ubiquitin-protein ligase DTX2 isoform X1 [K06058; EC 2.3.2.27]
- DTX3 (100978309): probable E3 ubiquitin-protein ligase DTX3 isoform X1 [K06058; EC 2.3.2.27]
- DTX3L (100985610): E3 ubiquitin-protein ligase DTX3L isoform X1 [K06058; EC 2.3.2.27]
- DTX4 (103782922): E3 ubiquitin-protein ligase DTX4 [K06058; EC 2.3.2.27]
- 117981016: probable E3 ubiquitin-protein ligase DTX2 [K06058; EC 2.3.2.27]
- ADAM17 (100988650): disintegrin and metalloproteinase domain-containing protein 17 isoform X1 [K06059; EC 3.4.24.86]
- MAML2 (100976416): mastermind like transcriptional coactivator 2 [K06061]
- MAML3 (100982217): mastermind like transcriptional coactivator 3 [K06061]
- MAML1 (100984275): mastermind like transcriptional coactivator 1 [K06061]
- KAT2B (100979198): histone acetyltransferase KAT2B isoform X1 [K06062; EC 2.3.1.48]
- KAT2A (100984656): histone acetyltransferase KAT2A isoform X2 [K06062; EC 2.3.1.48]
- SNW1 (100967493): SNW domain-containing protein 1 isoform X2 [K06063]
- NCOR2 (100985782): nuclear receptor corepressor 2 isoform X1 [K06065]
- CIRSR (100989637): CBF1 interacting corepressor [K06066]
- HDAC2 (100978715): histone deacetylase 2 [K06067; EC 3.5.1.98]
- HDAC1 (100980497): histone deacetylase 1 [K06067; EC 3.5.1.98]
- PSENEN (100974103): presenilin enhancer 2 [K06170]
- NCSTN (100993676): nicastrin [K06171]
- APH1B (100969832): gamma-secretase subunit APH-1 [K06172]
- APH1A (100982207): gamma-secretase subunit APH-1 [K06172]
- HEY1 (100984313): hairy/enhancer-of-split related with YRPW motif protein 1 isoform X2 [K09091]
- HEY2 (100986179): hairy/enhancer-of-split related with YRPW motif protein 2 isoform X1 [K09091]
- HEYL (100993225): hairy/enhancer-of-split related with YRPW motif-like protein isoform X2 [K09091]
- NOTCH2 (100992229): neurogenic locus notch homolog protein 2 [K20994]
- NOTCH3 (100984306): neurogenic locus notch homolog protein 3 [K20995]
- NOTCH4 (100988436): neurogenic locus notch homolog protein 4 isoform X1 [K20996]
- JAG2 (100991209): protein jagged-2 isoform X1 [K21635]
- ATXN1 (100990310): ataxin-1 [K23616]
- ATXN1L (100993086): ataxin-1 [K23616]
- SPEN (100988620): msx2-interacting protein isoform X2 [K25100]
- NRARP (100977688): Notch-regulated ankyrin repeat-containing protein [K26480]
